Lipoprotein biosynthesis (N-acyl transfer) in Celeribacter persicus

Class: Protein modification. Proteins placed by automatic annotation (unreviewed entries).

Member: apolipoprotein N-acyltransferase (EC 2.3.1.269). Genes: lnt (C8N42_10480, A0A2T5HS99)
  N-terminal S-1,2-diacyl-sn-glyceryl-L-cysteinyl-[lipoprotein] + a glycerophospholipid = N-acyl-S-1,2-diacyl-sn-glyceryl-L-cysteinyl-[lipoprotein] + a 2-acyl-sn-glycero-3-phospholipid + H(+) [RHEA:48228]
